One subsystem of 2025884.3 (emmamglass/ProbioticsAndWomensHealth), a genome-scale metabolic model of Aggregatibacter kilianii: 21 reactions and 18 genes.
The model file names no subsystems; reactions are grouped by the subsystem or pathway that their identifiers have in BiGG, VMH, KEGG or MetaCyc, so a group may be only a fragment of its pathway.
The model names genes by KEGG entries, such as aaz:ADJ80_05770. These are probably homologs, not this organism's own genes.

- 2 NAD + UDP-N-acetyl-D-galactosamine + H2O ⇌ UDP-N-acetyl-D-galactosaminuronic acid + 2 NADH + 3 H+ in the cytosol. rxn04703 (EC 1.1.1.-), encoded by aaz:ADJ80_05770.
- Chitobiose + H2O ⇌ 2 N-Acetyl-beta-D-glucosamine in the cytosol. chitobiose N-acetylglucosaminohydrolase (EC 3.2.1.52), encoded by aaz:ADJ80_05085 or aaz:ADJ80_06490.
- ATP + N-Acetyl-beta-D-glucosamine ⇌ ADP + H+ + N-Acetyl-D-glucosamine 6-phosphate in the cytosol. Atp:N-Acetyl-D-Glucosamine 6-Phosphotransferase (EC 2.7.1.59), encoded by aaz:ADJ80_07385.
- N-Acetyl-D-glucosamine 6-phosphate ⇌ N-Acetylmannosamine 6-phosphate in the cytosol. N-Acetyl-D-glucosamine 6-phosphate 2-epimerase (EC 5.1.3.9), encoded by aaz:ADJ80_06990.
- N-Acetyl-D-mannosamine + ATP ⇌ ADP + H+ + N-Acetylmannosamine 6-phosphate in the cytosol. ATP:N-acyl-D-mannosamine 6-phosphotransferase (EC 2.7.1.60), encoded by aaz:ADJ80_06995.
- H2O + N-Acetyl-D-glucosamine 6-phosphate ⇌ Acetate + D-Glucosamine phosphate in the cytosol. N-Acetyl-D-glucosamine-6-phosphate amidohydrolase (EC 3.5.1.25), encoded by aap:NT05HA_0550.
- D-Glucosamine phosphate + H2O ⇌ NH3 + 6-O-phosphonato-beta-D-fructofuranose in the cytosol. D-Glucosamine-6-Phosphate Aminohydrolase (Ketol Isomerizing) (EC 3.5.99.6), encoded by aap:NT05HA_0549.
- D-Glucosamine phosphate ⇌ D-Glucosamine1-phosphate in the cytosol. Phosphoglucosamine Mutase (EC 5.4.2.10), encoded by aaz:ADJ80_08995.
- D-Glucosamine1-phosphate + Acetyl-CoA → CoA + H+ + N-Acetyl-D-glucosamine1-phosphate in the cytosol. Glucosamine-1-Phosphate N-Acetyltransferase (EC 2.3.1.157), encoded by aap:NT05HA_1897.
- N-Acetyl-D-glucosamine1-phosphate + UTP ⇌ UDP-N-acetylglucosamine + PPi in the cytosol. Udp-N-Acetylglucosamine Diphosphorylase (EC 2.7.7.23), encoded by aap:NT05HA_1897.
- UDP-N-acetylglucosamine → UDP-2-acetamido-2,6-dideoxy-beta-L-arabino-4-hexulose + H2O in the cytosol. Udp-N-Acetylglucosamine Hydro-Lyase (Inverting; Udp-2-Acetamido-2,6-Dideoxy-Beta-L-Arabino-Hexos-4-Ulose-Forming) (EC 4.2.1.115), encoded by halp:DOS48_05285.
- UDP-N-acetylglucosamine + Phosphoenolpyruvate → UDP-N-acetylglucosamine enolpyruvate + Phosphate in the cytosol. Phosphoenolpyruvate:Udp-N-Acetyl-D-Glucosamine 1-Carboxyvinyl-Transferase (EC 2.5.1.7), encoded by aaz:ADJ80_11090.
- NADP + UDP-MurNAc ⇌ UDP-N-acetylglucosamine enolpyruvate + NADPH + H+ in the cytosol. UDP-N-acetylmuramate:NADP+ oxidoreductase (EC 1.1.1.158, 1.3.1.98), encoded by aaz:ADJ80_02730.
- UDP-MurNAc + NAD ⇌ NADH + H+ + UDP-N-acetylglucosamine enolpyruvate in the cytosol. UDP-N-acetylmuramate:NADP+ oxidoreductase (EC 1.1.1.158, 1.3.1.98), encoded by aaz:ADJ80_02730.
- 2-acetamido-3-O-[(1R)-1-carboxylatoethyl]-2-deoxy-6-O-phosphonato-beta-D-glucopyranose + H2O ⇌ D-Lactate + N-Acetyl-D-glucosamine 6-phosphate in the cytosol. N-Acetylmuramate 6-Phosphate Hydro-Lyase (N-Acetyl-D-Glucosamine 6-Phosphate Forming) (EC 4.2.1.126), encoded by aaz:ADJ80_02105.
- N-Acetyl-beta-D-glucosamine + Protein N-pros-phosphohistidine ⇌ N-Acetyl-D-glucosamine 6-phosphate + Protein histidine in the cytosol. Protein-N(pai)-phosphohistidine:sugar N(pai)-phosphotransferase (EC 2.7.1.69), encoded by aaz:ADJ80_06970.
- N-Acetylmuramate + Protein N-pros-phosphohistidine ⇌ 2-acetamido-3-O-[(1R)-1-carboxylatoethyl]-2-deoxy-6-O-phosphonato-beta-D-glucopyranose + Protein histidine in the cytosol. Protein-N(pai)-phosphohistidine:sugar N(pai)-phosphotransferase (EC 2.7.1.69), encoded by aaz:ADJ80_07355.
- 5-acetamido-3,5-dideoxy-D-glycero-beta-D-galacto-non-2-ulopyranosonate ⇌ Pyruvate + N-Acetyl-D-mannosamine in the cytosol. N-Acetylneuraminate pyruvate-lyase (N-acetyl-D-mannosamine-forming) (EC 4.1.3.3), encoded by aap:NT05HA_0548.
- UDP + N-Acetyl-D-mannosamine ⇌ UDP-N-acetyl-D-mannosamine + H2O in the cytosol. N-Acetyl-D-Mannosamine N-Acetylmannosaminohydrolase (EC 3.2.1.-, 5.1.3.14), no gene assigned.
- CDP-4-dehydro-3,6-dideoxy-D-glucose + H2O + NAD ⇌ CDP-4-dehydro-6-deoxy-D-glucose + NADH + H+ in the cytosol. CDP-4-dehydro-3,6-dideoxy-D-glucose:NAD+ 3-oxydoreductase (EC 1.17.1.1), encoded by adt:APT56_01795.
- H2O + NADP + CDP-4-dehydro-3,6-dideoxy-D-glucose ⇌ NADPH + H+ + CDP-4-dehydro-6-deoxy-D-glucose in the cytosol. CDP-4-dehydro-3,6-dideoxy-D-glucose:NADP+ 3-oxydoreductase (EC 1.17.1.1), encoded by adt:APT56_01795.

Genes: aaz:ADJ80_05770, aaz:ADJ80_06990, aaz:ADJ80_05085, aaz:ADJ80_06490, aap:NT05HA_1897, aap:NT05HA_0549, aaz:ADJ80_07385, aaz:ADJ80_06995, aap:NT05HA_0550, aaz:ADJ80_07355, aaz:ADJ80_08995, aaz:ADJ80_02730, halp:DOS48_05285, aaz:ADJ80_02105, aaz:ADJ80_06970, aap:NT05HA_0548, aaz:ADJ80_11090, adt:APT56_01795

Subsystem: Amino sugar and nucleotide sugar metabolism